MapMan bin: RNA processing > pre-mRNA splicing > spliceosome assembly and disassembly > Intron-Lariat Spliceosome (ILS) complex > helicase component Prp43
Species: Sequoiadendron giganteum
Database: MapMan bin assignment (PLAZA 5.0)
Identifier: 16.2.7.3.3
Parent bin: RNA processing > pre-mRNA splicing > spliceosome assembly and disassembly > Intron-Lariat Spliceosome (ILS) complex

Genes assigned to this bin (2):
- SEGI_02155
- SEGI_06074
